Ubiquinone biosynthesis in Candidatus Erwinia haradaeae

Class: Cofactor biosynthesis. Proteins placed by automatic annotation (unreviewed entries).

Member: 4-hydroxybenzoate polyprenyltransferase (EC 2.5.1.39). Genes: ubiA (ERCIPSTX3056_167, A0A451DJ90)
  all-trans-octaprenyl diphosphate + 4-hydroxybenzoate = 4-hydroxy-3-(all-trans-octaprenyl)benzoate + diphosphate [RHEA:27782]
Member: 2-methoxy-6-polyprenyl-1,4-benzoquinol methylase (EC 2.1.1.201); demethylmenaquinone methyltransferase (EC 2.1.1.163). Genes: ubiE (ERCIPSTX3056_592, A0A451DLF2)
  a 2-methoxy-6-(all-trans-polyprenyl)benzene-1,4-diol + S-adenosyl-L-methionine = a 5-methoxy-2-methyl-3-(all-trans-polyprenyl)benzene-1,4-diol + S-adenosyl-L-homocysteine + H(+) [RHEA:28286]
  a 2-demethylmenaquinol + S-adenosyl-L-methionine = a menaquinol + S-adenosyl-L-homocysteine + H(+) [RHEA:42640]
Member: 3-demethylubiquinol 3-O-methyltransferase (EC 2.1.1.64); 2-polyprenyl-6-hydroxyphenol methylase (EC 2.1.1.222). Genes: ubiG (ERCIPSTX3056_154, A0A451DJ62)
  a 3-demethylubiquinol + S-adenosyl-L-methionine = a ubiquinol + S-adenosyl-L-homocysteine + H(+) [RHEA:44380]
  a 3-(all-trans-polyprenyl)benzene-1,2-diol + S-adenosyl-L-methionine = a 2-methoxy-6-(all-trans-polyprenyl)phenol + S-adenosyl-L-homocysteine + H(+) [RHEA:31411]
Other members. Genes: ubiK (ERCIPSTX3056_233, A0A451DJB6), ubiF (ERCIPSTX3056_441, A0A451DKB5), ubiB (ERCIPSTX3056_594, A0A451DLH3), ubiI (ERCIPSTX3056_640, A0A451DLT9), ubiH (ERCIPSTX3056_639, A0A451DLU1)
